Organism: Lotus japonicus
Source: MapMan bin assignment (MapMan store resource 543)

Nuclease (1):
lotjagi2g1v0418500

Exoribonuclease (1):
lotjagi5g1v0007100

MapMan bin: RNA processing > RNA homeostasis > non-canonical RNA decapping and decay
Identifier: 16.4.4
Parent bin: RNA processing > RNA homeostasis
Child terms with annotated genes: RNA processing > RNA homeostasis > non-canonical RNA decapping and decay > decapping nuclease (DXO1) (1); RNA processing > RNA homeostasis > non-canonical RNA decapping and decay > exoribonuclease (RAT1/XRN2) (1)
